FMN biosynthesis in Halomonas beimenensis

Class: Cofactor biosynthesis. Proteins placed by automatic annotation (unreviewed entries).

Sub-pathway: FMN from riboflavin (ATP route)
Step 1 of 1: riboflavin kinase (EC 2.7.1.26); FAD synthase (EC 2.7.7.2). Genes: ribF (BEI_3339, A0A291PBP3)
  riboflavin + ATP = FMN + ADP + H(+) [RHEA:14357]
  FMN + ATP + H(+) = FAD + diphosphate [RHEA:17237]
